Oxylipin biosynthesis in Cucumis melo

Class: Lipid metabolism. Proteins placed by automatic annotation (unreviewed entries).

Other members. Genes: LOC103488906 (A0A1S3BF03), LOC103491403 (A0A1S3BMA3), LOC103491540 (A0A1S3BMR0), LOC103491544 (A0A1S3BNQ1), LOC103492581 (A0A1S3BQE2), LOC103494895 (A0A1S3BYA5), LOC103494836 (A0A1S3BZD3), LOC103494902 (A0A1S3BZJ7), LOC103494917 (A0A1S3BZK8), LOC103500686 (A0A1S3CGK4), LOC103491674 (A0A1S4DXN0)
